Pathway: Phenylalanine metabolism - Danio aesculapii (panther danio)
KEGG pathway daes00360
Organism: Danio aesculapii (panther danio) (Eukaryotes > Animals > Fishes > Cypriniformes)
Genes are placed on KEGG's reference pathway by orthology. The organism may not use every step.
Only part of this genome's gene assignments is listed here.
Class: Metabolism > Amino acid metabolism

[Reactions]
- Phenylpyruvate <=> L-Phenylalanine. L-Phenylalanine + 2-Oxoglutarate <=> Phenylpyruvate + L-Glutamate (R00694, EC 2.6.1.1, 2.6.1.5). Catalysed by tyrosine aminotransferase: tat (130245890); aspartate aminotransferase, mitochondrial: got2b (130232292), 130245380, got2a (130245652).
- Phenylacetaldehyde <=> Phenylacetic acid. Phenylacetaldehyde + NAD+ + H2O <=> Phenylacetic acid + NADH + H+ (R02536, EC 1.2.1.5). Catalysed by aldehyde dehydrogenase (NAD(P)+): aldh3b1 (130221344), aldh3b4 (130228979).
- Phenylacetaldehyde <=> Phenylacetic acid. Phenylacetaldehyde + NADP+ + H2O <=> Phenylacetic acid + NADPH + H+ (R02537, EC 1.2.1.5). Catalysed by aldehyde dehydrogenase (NAD(P)+): aldh3b1, aldh3b4.
- Phenylpyruvate <=> 2-Hydroxy-3-phenylpropenoate (R01378, EC 5.3.2.1). Catalysed by phenylpyruvate tautomerase: mif (130241258).
- L-Phenylalanine => Phenylpyruvate. L-Phenylalanine + H2O + Oxygen <=> Phenylpyruvate + Ammonia + Hydrogen peroxide (R00689, EC 1.4.3.2). Catalysed by L-amino-acid oxidase: il4i1 (130241790).
- L-Phenylalanine => Phenethylamine. L-Phenylalanine <=> Phenethylamine + CO2 (R00699, EC 4.1.1.28). Catalysed by aromatic-L-amino-acid/L-tryptophan decarboxylase: ddc (130242975).
- Phenethylamine <=> Phenylacetaldehyde. Phenethylamine + Oxygen + H2O <=> Phenylacetaldehyde + Ammonia + Hydrogen peroxide (R02613, EC 1.4.3.21, 1.4.3.4). Catalysed by monoamine oxidase: maoa (130235137), si:ch211-127i16.2 (130236380); primary-amine oxidase: aoc2 (130221315).
